Organism: Cylindrospermopsis raciborskii N8, genome GCF_018139025.1 (Cyanobacteriota); 8 of 10 orthologous groups of one pathway present.

- AcoB, Pyruvate/2-oxoglutarate/acetoin dehydrogenase complex, dehydrogenase (E1) component, beta subunit (COG0022; EC 1.2.4.1): J9B92_RS00915 (WP_211942437.1, 327 aa)
  N(6)-[(R)-lipoyl]-L-lysyl-[protein] + pyruvate + H(+) = N(6)-[(R)-S(8)-acetyldihydrolipoyl]-L-lysyl-[protein] + CO2
- AceF, Pyruvate/2-oxoglutarate dehydrogenase complex, dihydrolipoamide acyltransferase (E2) component (COG0508; EC 2.3.1.12): J9B92_RS15510 (WP_057178604.1, 423 aa)
  N(6)-[(R)-dihydrolipoyl]-L-lysyl-[protein] + acetyl-CoA = N(6)-[(R)-S(8)-acetyldihydrolipoyl]-L-lysyl-[protein] + CoA
- PorA, Pyruvate:ferredoxin oxidoreductase or related 2-oxoacid:ferredoxin oxidoreductase, alpha subunit (COG0674; EC 1.2.7.1): J9B92_RS00800 (WP_211942038.1, 1200 aa), J9B92_RS11800 (WP_057177031.1, 1185 aa)
  2 oxidized [2Fe-2S]-[ferredoxin] + pyruvate + CoA = 2 reduced [2Fe-2S]-[ferredoxin] + acetyl-CoA + CO2 + H(+)
- PorB, Pyruvate:ferredoxin oxidoreductase or related 2-oxoacid:ferredoxin oxidoreductase, beta subunit (COG1013; EC 1.2.7.1): J9B92_RS00800 (WP_211942038.1, 1200 aa), J9B92_RS11800 (WP_057177031.1, 1185 aa)
  2 oxidized [2Fe-2S]-[ferredoxin] + pyruvate + CoA = 2 reduced [2Fe-2S]-[ferredoxin] + acetyl-CoA + CO2 + H(+)
- PorG, Pyruvate:ferredoxin oxidoreductase or related 2-oxoacid:ferredoxin oxidoreductase, gamma subunit (COG1014; EC 1.2.7.1): J9B92_RS00800 (WP_211942038.1, 1200 aa), J9B92_RS11800 (WP_057177031.1, 1185 aa)
  2 oxidized [2Fe-2S]-[ferredoxin] + pyruvate + CoA = 2 reduced [2Fe-2S]-[ferredoxin] + acetyl-CoA + CO2 + H(+)
- AcoA, TPP-dependent pyruvate or acetoin dehydrogenase subunit alpha (COG1071; EC 1.2.4.1): J9B92_RS00870 (WP_057177062.1, 345 aa)
  N(6)-[(R)-lipoyl]-L-lysyl-[protein] + pyruvate + H(+) = N(6)-[(R)-S(8)-acetyldihydrolipoyl]-L-lysyl-[protein] + CO2
- PflD, Pyruvate-formate lyase (COG1882; EC 2.3.1.54): J9B92_RS00750 (WP_211942036.1, 758 aa)
  formate + acetyl-CoA = pyruvate + CoA
- PDC1, TPP-dependent 2-oxoacid decarboxylase, includes indolepyruvate decarboxylase (COG3961; EC 4.1.1.1): J9B92_RS04015 (WP_057178985.1, 540 aa)
  a 2-oxocarboxylate + H(+) = an aldehyde + CO2
Not found in this genome: PorD (COG1144), AceE (COG2609)

Pathway or system: Pyruvate oxidation.
